One subsystem of AGORA2 Bacteroides timonensis AP1, a genome-scale metabolic model of Bacteroides timonensis AP1, version 2.01: 11 reactions and 13 genes.

1. acyl-carrier protein synthase, EC 2.7.8.7
   apoprotein + CoA -> acyl carrier protein + H+ + adenosine 3,5-bismonophosphate(4-)  (cytosol)
   Genes: g.207957.CDS.3269
   MetaNetX MNXR81542

2. 2 dehydropantoate formaldehyde lyase 3 methyl 2 oxobutanoate forming
   2-Dehydropantoate <-> 3-methyl-2-oxobutanoate + formaldehyde  (cytosol)
   Genes: g.207957.CDS.2519 or g.207957.CDS.233
   MetaNetX MNXR7147

3. 3-methyl-2-oxobutanoate hydroxymethyltransferase, EC 2.1.2.11
   3-methyl-2-oxobutanoate + H2O + 5,10-Methylenetetrahydrofolate -> 2-Dehydropantoate + 5,6,7,8-Tetrahydrofolate  (cytosol)
   Genes: g.207957.CDS.3033 or (g.207957.CDS.2519 or g.207957.CDS.233)
   MetaNetX MNXR3626

4. 2 dehydropantoate 2 reductase, EC 1.1.1.169
   2-Dehydropantoate + H+ + NADPH <-> NADP+ + (R)-Pantoate  (cytosol)
   Genes: g.207957.CDS.5098 or (g.207957.CDS.3656 or g.207957.CDS.4139) or (g.207957.CDS.3656 or g.207957.CDS.4139)
   MetaNetX MNXR1788

5. pantothenate synthase, EC 6.3.2.1
   beta-alanine + ATP + (R)-Pantoate -> AMP + H+ + (R)-Pantothenate + Diphosphate  (cytosol)
   Genes: g.207957.CDS.562
   MetaNetX MNXR4088

6. Pantothenate Kinase, EC 2.7.1.33
   ATP + (R)-Pantothenate -> D-4-Phosphopantothenate + ADP + H+  (cytosol)
   Genes: g.207957.CDS.1239 or g.207957.CDS.1411
   Rhea 16376; KEGG R03018; MetaNetX MNXR103050

7. Phosphopantothenate-Cysteine Ligase, EC 6.3.2.-, 6.3.2.5
   D-4-Phosphopantothenate + ATP + L-cysteine -> N-((R)-4-Phosphopantothenoyl)-L-cysteine + AMP + H+ + Diphosphate  (cytosol)
   Genes: g.207957.CDS.4175
   Rhea 25159; KEGG R04230; MetaNetX MNXR103120

8. Phosphopantothenoylcysteine Decarboxylase, EC 4.1.1.36
   N-((R)-4-Phosphopantothenoyl)-L-cysteine + H+ -> CO2 + Pantetheine 4-phosphate  (cytosol)
   Genes: g.207957.CDS.4175 and g.207957.CDS.4175
   Rhea 16796; KEGG R03269; MetaNetX MNXR103098

9. Phosphopantetheine Adenylyltransferase (Ec 2.7.7.3)
   ATP + H+ + Pantetheine 4-phosphate -> Dephospho-CoA + Diphosphate  (cytosol)
   Genes: g.207957.CDS.391
   MetaNetX MNXR4514

10. Dephospho Coenzyme A Kinase, EC 2.7.1.24
   ATP + Dephospho-CoA -> ADP + CoA + H+  (cytosol)
   Genes: g.207957.CDS.1027
   Rhea 18248; KEGG R00130; MetaNetX MNXR97762

11. (R)-4-Phosphopantothenate:L-Cysteine Ligase Ec:6.3.2.5
   D-4-Phosphopantothenate + CTP + L-cysteine -> N-((R)-4-Phosphopantothenoyl)-L-cysteine + CMP + H+ + Diphosphate  (cytosol)
   Genes: g.207957.CDS.4175
   MetaNetX MNXR4400

Genes: g.207957.CDS.2519, g.207957.CDS.233, g.207957.CDS.3269, g.207957.CDS.1027, g.207957.CDS.5098, g.207957.CDS.3656, g.207957.CDS.4139, g.207957.CDS.3033, g.207957.CDS.562, g.207957.CDS.1239, g.207957.CDS.1411, g.207957.CDS.4175, g.207957.CDS.391

Subsystem: CoA synthesis